Organism: Daphnia magna. Proteins placed by automatic annotation (unreviewed entries).

Sub-pathway: isocitrate from oxaloacetate
Step 2 of 2: aconitate hydratase (EC 4.2.1.3). Genes: APZ42_021839 (A0A0P5ZIG4)
  citrate = D-threo-isocitrate [RHEA:10336]

Sub-pathway: succinate from succinyl-CoA (ligase route)
Step 1 of 1: succinate--CoA ligase (ADP-forming) (EC 6.2.1.5); succinate--CoA ligase (GDP-forming) (EC 6.2.1.4). Genes: APZ42_017796 (A0A0P6GYC3)
  succinate + ATP + CoA = succinyl-CoA + ADP + phosphate [RHEA:17661]
  GTP + succinate + CoA = succinyl-CoA + GDP + phosphate [RHEA:22120]
Step 1 of 1: succinate--CoA ligase (GDP-forming) (EC 6.2.1.4). Genes: APZ42_028115 (A0A164QUM9)
  GTP + succinate + CoA = succinyl-CoA + GDP + phosphate [RHEA:22120]

Sub-pathway: fumarate from succinate (eukaryal route)
Step 1 of 1: succinate dehydrogenase (EC 1.3.5.1). Genes: APZ42_016290 (A0A0P5Z0V4), APZ42_013455 (A0A162QUE8)
  a quinone + succinate = fumarate + a quinol [RHEA:40523]

Not placed at a step:
Other members. Genes: APZ42_002194 (A0A162CZ63), APZ42_023703 (A0A164UQE4)

Pathway: tricarboxylic acid cycle (carbohydrate metabolism) in Daphnia magna.
